Organism: Neorhizobium galegae bv. orientalis HAMBI 540, genome GCF_000731315.1 (Alphaproteobacteria); 1 of 27 orthologous groups of one pathway present.

- PilF, Type IV pilus assembly pilotin PilF, contains TPR repeats (COG3063): RG540_RS11840 (WP_244446547.1, 625 aa), RG540_RS25410 (WP_051909943.1, 593 aa)
Not found in this genome: EpsS (COG6003), FimT (COG4970), GspC (COG3031), GspD (COG1450), GspE (COG2804), GspF (COG1459), GspL (COG4972), GspM (COG3166), GspN (COG6001), GspO (COG1989), GspO (COG2165), GspS (COG6002), ComE (COG4796), PulJ (COG4795), PilO (COG3167), FimV (COG3170), PilA (COG4969), PilE (COG4968), PilJ (COG6004), PilT (COG2805), PilV (COG4967), PilW (COG4966), PilX (COG4726), PilY1 (COG3419), PilX2 (COG6006), PilY2 (COG6005)

Pathway or system: Type II secretion/Type IV pili.
